Organism: Spirosoma radiotolerans. Proteins placed by automatic annotation (unreviewed entries).

Other members. Genes: lspA (SD10_25530, A0A0E4A1W9)

Pathway: lipoprotein biosynthesis (signal peptide cleavage) (protein modification) in Spirosoma radiotolerans.
